# Galactose metabolism - Exiguobacterium antarcticum
KEGG pathway ean00052
Organism: Exiguobacterium antarcticum (Prokaryotes > Bacteria > Bacilli > Exiguobacterium)
The steps and any description are KEGG's general ones. This genome's genes are matched to them by orthology.
Class: Metabolism > Carbohydrate metabolism

## Galactose degradation, Leloir pathway, galactose => alpha-D-glucose-1P (module M00632, complete in this genome)
1) D-Galactose <=> alpha-D-Galactose (R10619, EC 5.1.3.3). Catalysed by aldose 1-epimerase: galM (Eab7_0257), galM (Eab7_0355).
2) alpha-D-Galactose => alpha-D-Galactose 1-phosphate. ATP + alpha-D-Galactose <=> ADP + alpha-D-Galactose 1-phosphate (R01092, EC 2.7.1.6). Catalysed by galactokinase: galK (Eab7_0352).
3) alpha-D-Galactose 1-phosphate + UDP-glucose <=> UDP-alpha-D-galactose + D-Glucose 1-phosphate. UDP-glucose + alpha-D-Galactose 1-phosphate <=> D-Glucose 1-phosphate + UDP-alpha-D-galactose (R00955, EC 2.7.7.12). Catalysed by UDPglucose--hexose-1-phosphate uridylyltransferase: galT (Eab7_0354).
4) UDP-alpha-D-galactose <=> UDP-glucose. UDP-glucose <=> UDP-alpha-D-galactose (R00291, EC 5.1.3.2). Catalysed by UDP-glucose 4-epimerase: galE (Eab7_0353).

## Further reactions
* D-Tagatose 6-phosphate <=> D-Tagatose 1,6-bisphosphate. D-Tagatose 6-phosphate + ATP <=> D-Tagatose 1,6-bisphosphate + ADP (R03236, EC 2.7.1.11). Catalysed by 6-phosphofructokinase 1: pfkA (Eab7_2058).
* D-Tagatose 6-phosphate <=> D-Tagatose 1,6-bisphosphate. CTP + D-Tagatose 6-phosphate <=> CDP + D-Tagatose 1,6-bisphosphate (R03237, EC 2.7.1.11). Catalysed by 6-phosphofructokinase 1: pfkA.
* D-Tagatose 6-phosphate <=> D-Tagatose 1,6-bisphosphate. UTP + D-Tagatose 6-phosphate <=> UDP + D-Tagatose 1,6-bisphosphate (R03238, EC 2.7.1.11). Catalysed by 6-phosphofructokinase 1: pfkA.
* D-Tagatose 6-phosphate <=> D-Tagatose 1,6-bisphosphate. ITP + D-Tagatose 6-phosphate <=> IDP + D-Tagatose 1,6-bisphosphate (R03239, EC 2.7.1.11). Catalysed by 6-phosphofructokinase 1: pfkA.
* alpha-D-Glucose <=> alpha-D-Glucose 6-phosphate. ATP + alpha-D-Glucose <=> ADP + alpha-D-Glucose 6-phosphate (R01786, EC 2.7.1.2). Catalysed by glucokinase: glcK (Eab7_0843).
* Galactan => D-Galactose. Galactan + H2O <=> D-Galactose + Galactan (R01105, EC 3.2.1.23). Catalysed by beta-galactosidase: bgaA (Eab7_0350).
* alpha-D-Galactosyl-(1->3)-1D-myo-inositol <=> D-Galactose + myo-Inositol. alpha-D-Galactosyl-(1->3)-1D-myo-inositol + H2O <=> myo-Inositol + D-Galactose (R01194, EC 3.2.1.22). Catalysed by alpha-galactosidase: galA (Eab7_0351).
* Raffinose => Sucrose. Raffinose + H2O <=> D-Galactose + Sucrose (R01103, EC 3.2.1.22). Catalysed by alpha-galactosidase: galA.
* Sucrose => D-Glucose + D-Fructose. Sucrose + H2O <=> D-Fructose + D-Glucose (R00801, EC 3.2.1.10, 3.2.1.20, 3.2.1.26). Catalysed by oligo-1,6-glucosidase: Eab7_2380, malL (Eab7_1592); alpha-glucosidase: Eab7_0249; beta-fructofuranosidase: sacA (Eab7_0680).
* Raffinose => Melibiose. Raffinose + H2O <=> Melibiose + D-Fructose (R02410, EC 3.2.1.26). Catalysed by beta-fructofuranosidase: sacA.
* Melibiose => D-Galactose + D-Glucose. Melibiose + H2O <=> D-Galactose + D-Glucose (R01101, EC 3.2.1.22). Catalysed by alpha-galactosidase: galA.
* Stachyose => D-Galactose + Raffinose. Stachyose + H2O <=> Raffinose + D-Galactose (R03634, EC 3.2.1.22). Catalysed by alpha-galactosidase: galA.
* Stachyose => D-Gal alpha 1->6D-Gal alpha 1->6D-Glucose. Stachyose + H2O <=> D-Gal alpha 1->6D-Gal alpha 1->6D-Glucose + D-Fructose (R03635, EC 3.2.1.26). Catalysed by beta-fructofuranosidase: sacA.
* D-Gal alpha 1->6D-Gal alpha 1->6D-Glucose => Melibiose + D-Galactose. D-Gal alpha 1->6D-Gal alpha 1->6D-Glucose + H2O <=> D-Galactose + Melibiose (R05549, EC 3.2.1.22). Catalysed by alpha-galactosidase: galA.
* D-Glucose 1-phosphate <=> UDP-glucose. UTP + D-Glucose 1-phosphate <=> Diphosphate + UDP-glucose (R00289, EC 2.7.7.9). Catalysed by UTP--glucose-1-phosphate uridylyltransferase: Eab7_2428, Eab7_2442.
* D-Glucose 1-phosphate <=> alpha-D-Glucose 6-phosphate (R00959, EC 5.4.2.2). Catalysed by phosphoglucomutase: pgcA (Eab7_0647).
* 3-beta-D-Galactosyl-sn-glycerol <=> Glycerol + D-Galactose. 3-beta-D-Galactosyl-sn-glycerol + H2O <=> D-Galactose + Glycerol (R01104, EC 3.2.1.22). Catalysed by alpha-galactosidase: galA.
* Epimelibiose <=> D-Mannose + D-Galactose. Epimelibiose + H2O <=> D-Mannose + D-Galactose (R01329, EC 3.2.1.22). Catalysed by alpha-galactosidase: galA.
* Melibiitol <=> D-Sorbitol + D-Galactose. Melibiitol + H2O <=> D-Sorbitol + D-Galactose (R02926, EC 3.2.1.22). Catalysed by alpha-galactosidase: galA.

## Modules complete in this genome
* Galactose degradation, Leloir pathway, galactose => alpha-D-glucose-1P (M00632)
* UDP-Gal biosynthesis, Gal => UDP-Gal (M00554)
